One subsystem of Gut microbiome atlas model msp_0937, a genome-scale metabolic model of unclassified Sutterellaceae (metagenomic species pangenome msp_0937): 10 reactions.
The model file names no subsystems; reactions are grouped by the subsystem or pathway that their identifiers have in BiGG, VMH, KEGG or MetaCyc, so a group may be only a fragment of its pathway.

reaction | equation | compartment | EC | gene rule | PMID
(S)-Lactate:ferricytochrome-c 2-oxidoreductase | 2 Cytochrome c3+ + L-Lactate → Pyruvate + 2 H+ + 2 Cytochrome c2+ | cytosol | 1.1.2.3 | - | -
ATP:pyruvate,water phosphotransferase | H2O + ATP + Pyruvate → Phosphate + AMP + Phosphoenolpyruvate + H+ | cytosol | 2.7.9.2 | - | -
NTP:pyruvate O2-phosphotransferase | Phosphoenolpyruvate + NDP → Pyruvate + NTP | cytosol | 2.7.1.40 | - | -
(S)-Malate:NADP+ oxidoreductase(oxaloacetate-decarboxylating) | NAD + L-Malate ⇌ NADH + CO2 + Pyruvate | cytosol | 1.1.1.38, 1.1.1.39, 1.1.1.40, 4.1.1.3 | - | -
(S)-Malate:NADP+ oxidoreductase(oxaloacetate-decarboxylating) | NADP + L-Malate ⇌ NADPH + CO2 + Pyruvate | cytosol | 1.1.1.38, 1.1.1.39, 1.1.1.40, 4.1.1.3 | - | -
Acetyl adenylate:CoA ligase (AMP-forming) | CoA + Acetyl adenylate → AMP + Acetyl-CoA | cytosol | 6.2.1.1 | - | -
Acetate:CoA ligase (AMP-forming) | PPi + Acetyl adenylate → ATP + Acetate + H+ | cytosol | 6.2.1.1 | - | -
S-(2-Hydroxyacyl)glutathione hydrolase | H2O + (R)-S-Lactoylglutathione → GSH + H+ + D-Lactate | cytosol | 3.1.2.6 | - | -
(R)-Lactate:ferricytochrome-c 2-oxidoreductase | 2 Cytochrome c3+ + D-Lactate → Pyruvate + 2 H+ + 2 Cytochrome c2+ | cytosol | 1.1.2.4, 1.1.2.5 | - | -
(R)-S-Lactoylglutathione methylglyoxal-lyase (isomerizing) | (R)-S-Lactoylglutathione → GSH + 2-Oxopropanal | cytosol | 4.4.1.5 | - | -

Subsystem: Pyruvate metabolism